Carbohydrate metabolism > nucleotide sugar biosynthesis > UDP-D-galacturonic acid biosynthesis
Triticum dicoccoides, MapMan bin assignment (PLAZA 5.0)

Identifier: 3.13.4
Parent bin: Carbohydrate metabolism > nucleotide sugar biosynthesis
Child terms with annotated genes: Carbohydrate metabolism > nucleotide sugar biosynthesis > UDP-D-galacturonic acid biosynthesis > UDP-D-glucuronic acid 4-epimerase (9); Carbohydrate metabolism > nucleotide sugar biosynthesis > UDP-D-galacturonic acid biosynthesis > salvage biosynthesis (2)

Carbohydrate metabolism > nucleotide sugar biosynthesis > UDP-D-galacturonic acid biosynthesis > UDP-D-glucuronic acid 4-epimerase (9):
- LOC119285124 (UDP-glucuronate 4-epimerase 3-like)
- LOC119290988 (UDP-glucuronate 4-epimerase 3-like)
- LOC119302170 (UDP-glucuronate 4-epimerase 6-like)
- LOC119310972 (UDP-glucuronate 4-epimerase 6-like)
- LOC119332211 (UDP-glucuronate 4-epimerase 1-like)
- LOC119341212 (UDP-glucuronate 4-epimerase 1-like)
- TRIDC6BG061670
- TRIDC7AG033200
- TRIDC7BG024320

Carbohydrate metabolism > nucleotide sugar biosynthesis > UDP-D-galacturonic acid biosynthesis > salvage biosynthesis (2):
- LOC119356265 (galacturonokinase-like)
- TRIDC2BG065820
